Organism: Mesorhizobium erdmanii. Proteins placed by automatic annotation (unreviewed entries).

Sub-pathway: L-ornithine and urea from L-arginine
Step 1 of 1: arginase (EC 3.5.3.1). Genes: rocF (EB233_27115, A0A6M7URX0)
  L-arginine + H2O = urea + L-ornithine [RHEA:20569]

Pathway: urea cycle (nitrogen metabolism) in Mesorhizobium erdmanii.
